Glycerol degradation via glycerol kinase pathway in Propionibacterium australiense

Class: Polyol metabolism. Proteins placed by automatic annotation (unreviewed entries).

Sub-pathway: sn-glycerol 3-phosphate from glycerol
Step 1 of 1: glycerol kinase (EC 2.7.1.30). Genes: glpK (PROPAUS_1958, A0A383S828)
  glycerol + ATP = sn-glycerol 3-phosphate + ADP + H(+) [RHEA:21644]

Sub-pathway: glycerone phosphate from sn-glycerol 3-phosphate (anaerobic route)
Step 1 of 1: glycerol-3-phosphate dehydrogenase (EC 1.1.5.3). Genes: PROPAUS_0757 (A0A383S6F5)
  a quinone + sn-glycerol 3-phosphate = dihydroxyacetone phosphate + a quinol [RHEA:18977]
